Candidatus Erwinia haradaeae ErCicurvipes

Carbohydrate-active enzymes of this genome, by CAZy family (locus or protein name [GenBank protein]).
Taxonomy ID: 1922217
Lineage: cellular organisms; Bacteria; Pseudomonadati; Pseudomonadota; Gammaproteobacteria; Enterobacterales; Erwiniaceae; Erwinia
Glycoside Hydrolases (GH) in 1 proteins; GlycosylTransferases (GT) in 12 proteins; Carbohydrate Esterases (CE) in 1 proteins; Carbohydrate-Binding Modules (CBM) in 2 proteins

GH23 (1): ERCICURV3402_116 (MltC) [VFP81786.1]
GT2 (1): ERCICURV3402_155 [VFP81824.1]
GT4 (3): ERCICURV3402_555 [VFP82200.1]; ERCICURV3402_174 [VFP81841.1]; ERCICURV3402_175 [VFP81842.1]
GT9 (2): ERCICURV3402_554 (RfaC) [VFP82199.1]; ERCICURV3402_553 (RfaF) [VFP82198.1]
GT19 (1): ERCICURV3402_203 (LpxB) [VFP81875.1]
GT28 (1): ERCICURV3402_379 (MurG) [VFP82042.1]
GT30 (1): ERCICURV3402_156 (WaaA) [VFP81825.1]
GT51 (1): ERCICURV3402_407 (MrcB) [VFP82070.1]
GT119 (2): ERCICURV3402_378 (FtsW) [VFP82041.1]; ERCICURV3402_226 (MrdB) [VFP81900.1]
CE11 (1): ERCICURV3402_384 (LpxC) [VFP82047.1]
CBM50 (2): ERCICURV3402_139 (NlpD) [VFP81809.1]; ERCICURV3402_369 (MepM) [VFP82032.1]